# Nucleotide excision repair - Aliiroseovarius crassostreae
KEGG pathway acro03420
Organism: Aliiroseovarius crassostreae (Prokaryotes > Bacteria > Alphaproteobacteria > Aliiroseovarius)
Projected from a reference pathway through KEGG orthologs, so not all of it need apply to this organism.
Class: Genetic Information Processing > Replication and repair

[Genes]
- mfd (K3J57_06355): transcription-repair coupling factor [K03723; EC 5.6.2.4]
- uvrA (K3J57_07570): excinuclease ABC subunit UvrA [K03701]
- uvrB (K3J57_03605): excinuclease ABC subunit UvrB [K03702]
- uvrC (K3J57_01765): excinuclease ABC subunit UvrC [K03703]
- K3J57_08600: UvrD-helicase domain-containing protein [K03657; EC 5.6.2.4]
- polA (K3J57_03000): DNA polymerase I [K02335; EC 2.7.7.7]
- ligA (K3J57_06780): NAD-dependent DNA ligase LigA [K01972; EC 6.5.1.2]
